L-glutamate biosynthesis III

Organism: Dokdonia sp. MED134
Source: GCF_000152925Cyc (gene list; steps from MetaCyc) (computationally predicted pathway/genome database)

Identifier: GLUTSYNIII-PWY
Pathway class: L-glutamate Biosynthesis
Linked pathways: 2-oxoglutarate -> TCA cycle; L-glutamate -> L-glutamine biosynthesis I -> L-Ornithine Biosynthesis -> L-arginine Biosynthesis -> L-proline biosynthesis I (from L-glutamate)
Expected taxonomic range: Opisthokonta; Bacteria; Archaea
References: PMID 9287019, 2570348, 11562373, 8923741, 11807064, 2989290, 241744

Summary (from the reference record of this pathway):
This Pathway in Bacteria:

Escherichia coli K-12 can synthesize glutamate from ammonia in two pathways. In addition, if complex sources of nitrogen are available, other pathways (see below) become active and take over glutamate synthesis.

The pathway shown here synthesizes L-glutamate directly from ammonia, 2-oxoglutarate, and NADPH. The other is a cyclic pathway, which consists of two steps and requires ATP, and is described at ammonia assimilation cycle III).

Unlike the cyclic pathway, the pathway shown here does not require ATP to drive the reaction. The Km for ammonia of this reaction is much higher than that of the ATP-driven cyclic pathway.

Expression of the two ammonia-to-glutamate pathways is regulated so that they operate under different environmental circumstances. The ATP-independent pathway functions when ammonia is abundant; the ATP-driven pathway functions when concentrations of ammonia are low. The ATP-independent pathway offers significant energy savings over the ATP-driven pathway, as the latter uses over 10 percent of the cell's total expenditure of ATP when it is active [PMID 11807064].

If complex sources of nitrogen are available, glutamate can be synthesized from arginine ( L-arginine degradation II (AST pathway)) or proline ( L-proline degradation) or from α-ketoglutarate by transamination of the amino group from arginine or aspartate.

The complexity of glutamate biosynthesis reflects the quantitatively central role that the amino acid plays in the metabolism of Escherichia coli. It is a major constituent of E. coli's proteins and because it is a major nitrogen donor for other biosyntheses, about 80% of the cell's nitrogen flows through glutamate when Escherichia coli is growing on a medium containing ammonia as the total source of nitrogen.

This Pathway in Yeast:

Like Escherichia coli K-12 yeast cells contain 2 pathways for the synthesis of glutamate. One of the pathways, shown here, is mediated by two isoforms of glutamate dehydrogenase, encoded by GDH1 and GDH3 [PMID 2989290, 9287019] (this pathway), while the second pathway is driven by the combined activities of glutamine synthetase and glutamate synthase, encoded by GLN1 and GLT1, respectively [PMID 2570348, 8923741] (see ammonia assimilation cycle III).

Studies of GDH1 and GDH3 regulation indicate that the cell uses these isoforms under different growth conditions [PMID 11562373]. Expression of GDH3 is induced by ethanol and repressed by glucose, whereas GDH1 expression is high in either carbon source. Gdh1p uses α-ketoglutarate at a higher rate than Gdh3p. Thus, under fermentative growth conditions, Gdh1p drives glutamate biosynthesis, whereas in nonfermentable or limiting carbon sources, Gdh3p is the key isoform involved in balancing distribution of α-ketoglutarate to glutamate biosynthesis and energy metabolism.

Reactions in order:
1. ammonium + 2-oxoglutarate + NADPH + H+ <=> L-glutamate + H2O + NADP+ (EC 1.4.1.4; GLUTDEHYD-RXN)

Genes (2): gltD, MED134_RS09805
